A KEGG organism pathway
Organism: Lolium perenne (perennial ryegrass) (Eukaryotes > Plants > Monocots > Grass family)
Projected from a reference pathway through KEGG orthologs, so not all of it need apply to this organism.

## Reactions
* Succinate + Quinone => Fumarate + Hydroquinone. Quinone + Succinate <=> Hydroquinone + Fumarate (R02164, EC 1.3.5.1). Catalysed by succinate dehydrogenase (ubiquinone) flavoprotein subunit: 127292611, 127333967; succinate dehydrogenase (ubiquinone) iron-sulfur subunit: 127298094, 127314355; succinate dehydrogenase (ubiquinone) cytochrome b560 subunit: 127333291, 127333663; succinate dehydrogenase (ubiquinone) subunit 4: 127316842, 127345580.
* Ubiquinone + NADH + H+ => Ubiquinol + NAD+. Ubiquinone + NADH + H+ + 4 H+ <=> Ubiquinol + NAD+ + 4 H+ (R11945, EC 7.1.1.2). Catalysed by NADH-ubiquinone oxidoreductase chain 2: 127307002; NADH-ubiquinone oxidoreductase chain 3: 127298048, 127312611, 127349089; NADH dehydrogenase (ubiquinone) Fe-S protein 1: 127293164; NADH dehydrogenase (ubiquinone) Fe-S protein 3: 127338512; NADH dehydrogenase (ubiquinone) Fe-S protein 7: 127320885, 127343625; NADH dehydrogenase (ubiquinone) Fe-S protein 8: 127292624; NADH dehydrogenase (ubiquinone) flavoprotein 1: 127333432; NADH dehydrogenase (ubiquinone) flavoprotein 2: 127327230; NAD(P)H-quinone oxidoreductase subunit 1: ndhA (5696546); NAD(P)H-quinone oxidoreductase subunit 2: ndhB (5696562), ndhB (5696583); NAD(P)H-quinone oxidoreductase subunit 3: ndhC (5696610); NAD(P)H-quinone oxidoreductase subunit 4: 127321851, ndhD (5696593); NAD(P)H-quinone oxidoreductase subunit 4L: ndhE (5696602); NAD(P)H-quinone oxidoreductase subunit 5: 127321852, ndhF (5696601); NAD(P)H-quinone oxidoreductase subunit 6: ndhG (5696654); NAD(P)H-quinone oxidoreductase subunit H: ndhH (5696582); NAD(P)H-quinone oxidoreductase subunit I: ndhI (5696578); NAD(P)H-quinone oxidoreductase subunit J: ndhJ (5696551); NAD(P)H-quinone oxidoreductase subunit K: ndhK (5696621).
* Ubiquinone + Succinate <=> Ubiquinol + Fumarate (R13223, EC 1.3.5.1). Catalysed by succinate dehydrogenase (ubiquinone) flavoprotein subunit: 127292611, 127333967; succinate dehydrogenase (ubiquinone) iron-sulfur subunit: 127298094, 127314355.

## Other genes on the map
* 127334374: cytochrome b-c1 complex subunit Rieske, mitochondrial [K00411; EC 7.1.1.8]
* 127334640: cytochrome b-c1 complex subunit Rieske, mitochondrial-like [K00411; EC 7.1.1.8]
* 139834330: ubiquinol-cytochrome c reductase cytochrome b subunit [K00412]
* 127316251: ubiquinol-cytochrome c reductase cytochrome c1 subunit [K00413]
* 127314883: ubiquinol-cytochrome c reductase subunit 9 [K00419]
* 127292865: soluble inorganic pyrophosphatase-like isoform X1 [K01507; EC 3.6.1.1]
* 127305958: soluble inorganic pyrophosphatase 6, chloroplastic [K01507; EC 3.6.1.1]
* 127306508: soluble inorganic pyrophosphatase [K01507; EC 3.6.1.1]
* 127308102: soluble inorganic pyrophosphatase 1 [K01507; EC 3.6.1.1]
* 127320911: soluble inorganic pyrophosphatase 4-like [K01507; EC 3.6.1.1]
* 127323514: soluble inorganic pyrophosphatase-like [K01507; EC 3.6.1.1]
* 127336655: soluble inorganic pyrophosphatase [K01507; EC 3.6.1.1]
* 127346154: soluble inorganic pyrophosphatase 4-like isoform X1 [K01507; EC 3.6.1.1]
* 127293392: plasma membrane ATPase 1 isoform X1 [K01535; EC 7.1.2.1]
* 127296995: LOW QUALITY PROTEIN: ATPase 10, plasma membrane-type-like [K01535; EC 7.1.2.1]
* 127297474: plasma membrane ATPase 1-like [K01535; EC 7.1.2.1]
* 127301106: plasma membrane ATPase-like [K01535; EC 7.1.2.1]
* 127305150: ATPase 8, plasma membrane-type-like [K01535; EC 7.1.2.1]
* 127317256: plasma membrane ATPase-like [K01535; EC 7.1.2.1]
* 127317957: ATPase 6, plasma membrane-type-like isoform X1 [K01535; EC 7.1.2.1]
* 127321965: plasma membrane ATPase 3 [K01535; EC 7.1.2.1]
* 127336834: plasma membrane ATPase [K01535; EC 7.1.2.1]
* atpI (5696542): F-type H+-transporting ATPase subunit a [K02108]
* 127295959: F-type H+-transporting ATPase subunit b [K02109]
* atpF (5696585): F-type H+-transporting ATPase subunit b [K02109]
* atpH (5696595): F-type H+-transporting ATPase subunit c [K02110]
* 127347512: ATP synthase subunit alpha, chloroplastic-like [K02111; EC 7.1.2.2, 7.2.2.1]
* atpA (5696625): ATP synthase CF1 alpha subunit [K02111; EC 7.1.2.2, 7.2.2.1]
* 127321854: ATP synthase subunit beta, chloroplastic [K02112; EC 7.1.2.2, 7.2.2.1]
* atpB (5696631): ATP synthase CF1 beta subunit [K02112; EC 7.1.2.2, 7.2.2.1]
* 127306150: F-type H+-transporting ATPase subunit delta [K02113]
* atpE (5696571): F-type H+-transporting ATPase subunit epsilon [K02114]
* 127333334: F-type H+-transporting ATPase subunit gamma [K02115]
* 127317771: F-type H+-transporting ATPase subunit c [K02128]
* 127323989: ATP synthase subunit beta, mitochondrial [K02133; EC 7.1.2.2]
* 127327477: ATP synthase subunit beta, mitochondrial [K02133; EC 7.1.2.2]
* 127333754: F-type H+-transporting ATPase subunit delta [K02134]
* 127301075: F-type H+-transporting ATPase subunit epsilon [K02135]
* 127304178: F-type H+-transporting ATPase subunit gamma [K02136]
* 127306468: F-type H+-transporting ATPase subunit O [K02137]
* 127333574: ATP synthase subunit d, mitochondrial [K02138]
* 127325760: uncharacterized protein LOC127325760 [K02140]
* 127333163: V-type H+-transporting ATPase subunit H [K02144]
* 127311850: V-type proton ATPase catalytic subunit A [K02145; EC 7.1.2.2]
* 127342770: V-type H+-transporting ATPase subunit d [K02146]
* 127313237: V-type proton ATPase subunit B 1 [K02147]
* 127343570: V-type proton ATPase subunit B 2 [K02147]
* 127327900: V-type proton ATPase subunit C [K02148]
* 127341865: V-type proton ATPase subunit E [K02150]
* 127318336: V-type proton ATPase subunit F [K02151]
* 127311498: V-type H+-transporting ATPase subunit e [K02153]
* 127334545: V-type proton ATPase 16 kDa proteolipid subunit-like [K02155]
* 127327092: protoheme IX farnesyltransferase, mitochondrial [K02257; EC 2.5.1.141]
* 127293138: cytochrome c oxidase assembly protein subunit 11 [K02258]
* 127316951: cytochrome c oxidase assembly protein COX15 isoform X1 [K02259; EC 1.17.99.9]
* 127321497: uncharacterized protein [K02260]
* 127321049: cytochrome c oxidase subunit 2 [K02261]
* 127315404: LOW QUALITY PROTEIN: cytochrome c oxidase subunit 3 [K02262]
* 127292633: cytochrome c oxidase subunit 6a, mitochondrial-like [K02266]
* 127342895: V-type H+-transporting ATPase 21kDa proteolipid subunit [K03661]
* 127312294: external alternative NAD(P)H-ubiquinone oxidoreductase B1, mitochondrial [K03885; EC 1.6.5.9]
* 127314485: external alternative NAD(P)H-ubiquinone oxidoreductase B2, mitochondrial-like [K03885; EC 1.6.5.9]
* 127333058: internal alternative NAD(P)H-ubiquinone oxidoreductase A1, mitochondrial-like [K03885; EC 1.6.5.9]
* 127344041: external alternative NAD(P)H-ubiquinone oxidoreductase B3, mitochondrial-like [K03885; EC 1.6.5.9]
* 127344724: internal alternative NAD(P)H-ubiquinone oxidoreductase A1, mitochondrial-like [K03885; EC 1.6.5.9]
* 127332850: NADH dehydrogenase (ubiquinone) Fe-S protein 4 [K03937]
* 127316334: NADH dehydrogenase (ubiquinone) Fe-S protein 5 [K03938]
* 127314924: NADH dehydrogenase (ubiquinone) Fe-S protein 6 [K03939]
* 127318804: NADH dehydrogenase (ubiquinone) 1 alpha subcomplex subunit 1 [K03945]
* 127295558: NADH dehydrogenase (ubiquinone) 1 alpha subcomplex subunit 5 [K03949]
* 127331925: NADH dehydrogenase (ubiquinone) 1 alpha subcomplex subunit 6 [K03950]
* 127295784: NADH dehydrogenase (ubiquinone) 1 alpha subcomplex subunit 8 [K03952]
* 127305354: NADH dehydrogenase (ubiquinone) 1 alpha subcomplex subunit 9 [K03953]
* 127316479: acyl carrier protein 2, mitochondrial [K03955]
* 127333429: acyl carrier protein 1, mitochondrial [K03955]
* 127297218: NADH dehydrogenase (ubiquinone) 1 beta subcomplex subunit 7 [K03963]
* 127312864: NADH dehydrogenase (ubiquinone) 1 beta subcomplex subunit 9 [K03965]
* 127312720: NADH dehydrogenase (ubiquinone) 1 beta subcomplex subunit 10 [K03966]
* 127312816: cytochrome c-like [K08738]
* 127345156: cytochrome c [K08738]
* 127312228: NADH dehydrogenase (ubiquinone) 1 alpha subcomplex subunit 12 [K11352]
* 127297071: NADH dehydrogenase (ubiquinone) 1 alpha subcomplex subunit 13 [K11353]

The pathway described above: Oxidative phosphorylation - Lolium perenne (perennial ryegrass)
KEGG pathway lper00190
Class: Metabolism > Energy metabolism

## Modules complete in this genome
* NAD(P)H:quinone oxidoreductase, chloroplasts and cyanobacteria (M00145)
* Succinate dehydrogenase (ubiquinone) (M00148)
* Cytochrome bc1 complex respiratory unit (M00151)
* F-type ATPase, prokaryotes and chloroplasts (M00157)
